Pavir.5KG382700 targets
Panicum virgatum, PlantRegMap

Method: promoter motif matches that lie in conserved elements or pass the FunTFBS conservation filter

Targets with a functional binding site (FunTFBS) (97):
Pavir.1KG039800, Pavir.1KG181500, Pavir.1KG192900, Pavir.1NG001700, Pavir.1NG055100, Pavir.1NG116600, Pavir.1NG126200, Pavir.1NG492100, Pavir.1NG532800, Pavir.2KG220400, Pavir.2KG380000, Pavir.2KG462100, Pavir.2KG561800, Pavir.2KG593400, Pavir.2NG102300, Pavir.2NG119400, Pavir.2NG147200, Pavir.2NG215700, Pavir.2NG236200, Pavir.3KG031800, Pavir.3KG095200, Pavir.3KG218900, Pavir.3KG373300, Pavir.3KG426400, Pavir.3NG037500,
Pavir.3NG038000, Pavir.3NG071700, Pavir.3NG220100, Pavir.3NG243600, Pavir.4KG001700, Pavir.4KG171800, Pavir.4KG258100, Pavir.4KG265300, Pavir.4KG292600, Pavir.4KG304500, Pavir.4NG030100, Pavir.4NG065600, Pavir.4NG345800, Pavir.5KG012200, Pavir.5KG280200, Pavir.5KG290200, Pavir.5KG325100, Pavir.5KG326400, Pavir.5KG449100, Pavir.5KG739000, Pavir.5KG753400, Pavir.5NG008800, Pavir.5NG142200, Pavir.5NG458400, Pavir.5NG525200,
Pavir.6KG074500, Pavir.6KG370100, Pavir.6NG032100, Pavir.6NG087600, Pavir.6NG193200, Pavir.7KG044800, Pavir.7KG171400, Pavir.7KG346800, Pavir.7NG064700, Pavir.8KG133500, Pavir.8KG166600, Pavir.8KG186300, Pavir.8KG243500, Pavir.8NG202300, Pavir.9KG009800, Pavir.9KG009900, Pavir.9KG079800, Pavir.9KG273500, Pavir.9KG286900, Pavir.9KG292900, Pavir.9KG326000, Pavir.9KG592600, Pavir.9KG603700, Pavir.9NG049700, Pavir.9NG049800,
Pavir.9NG055800, Pavir.9NG095100, Pavir.9NG095200, Pavir.9NG190100, Pavir.9NG194800, Pavir.9NG268900, Pavir.9NG303500, Pavir.9NG360000, Pavir.9NG402500, Pavir.9NG503900, Pavir.9NG527300, Pavir.9NG534900, Pavir.9NG643100, Pavir.9NG758100, Pavir.9NG788200, Pavir.9NG795600, Pavir.J066000, Pavir.J244800, Pavir.J486300, Pavir.J750900, Pavir.J763200, Pavir.J763300

Targets with a motif in a conserved element (150):
Pavir.1KG001200 Pavir.1KG120700 Pavir.1KG192100 Pavir.1KG241100 Pavir.1KG421000 Pavir.1KG446000 Pavir.1KG469100 Pavir.1KG500500 Pavir.1KG521000 Pavir.1NG015000 Pavir.1NG021200 Pavir.1NG103300 Pavir.1NG184200 Pavir.1NG211500 Pavir.1NG409000 Pavir.1NG431800 Pavir.1NG432700 Pavir.1NG442000 Pavir.2KG015200 Pavir.2KG268900 Pavir.2KG470800 Pavir.2KG478100 Pavir.2KG518100 Pavir.2NG006500 Pavir.2NG016100
Pavir.2NG029800 Pavir.2NG134200 Pavir.2NG183700 Pavir.2NG205700 Pavir.2NG260500 Pavir.2NG442600 Pavir.2NG443000 Pavir.2NG523100 Pavir.3KG034400 Pavir.3KG051600 Pavir.3KG059900 Pavir.3KG086700 Pavir.3KG107200 Pavir.3KG131000 Pavir.3KG288800 Pavir.3KG310900 Pavir.3KG363400 Pavir.3KG394100 Pavir.3KG399900 Pavir.3KG481600 Pavir.3KG535600 Pavir.3KG539100 Pavir.3NG068500 Pavir.3NG117700 Pavir.3NG159900
Pavir.3NG200200 Pavir.3NG227000 Pavir.3NG284400 Pavir.3NG291200 Pavir.4KG010100 Pavir.4KG077500 Pavir.4KG077600 Pavir.4KG080100 Pavir.4KG084400 Pavir.4KG115000 Pavir.4KG184500 Pavir.4KG248000 Pavir.4KG309800 Pavir.4NG089500 Pavir.4NG280400 Pavir.4NG334300 Pavir.5KG130500 Pavir.5KG279400 Pavir.5KG330900 Pavir.5KG351800 Pavir.5KG387700 Pavir.5KG415300 Pavir.5KG464100 Pavir.5KG509100 Pavir.5KG534800
Pavir.5KG622300 Pavir.5KG636300 Pavir.5NG054500 Pavir.5NG117900 Pavir.5NG158900 Pavir.5NG225200 Pavir.5NG239900 Pavir.5NG395900 Pavir.5NG446200 Pavir.5NG517900 Pavir.5NG584800 Pavir.5NG631900 Pavir.6KG028800 Pavir.6KG063000 Pavir.6KG103900 Pavir.6KG114400 Pavir.6KG227700 Pavir.6KG229500 Pavir.6KG309100 Pavir.6KG360900 Pavir.6KG403900 Pavir.6NG072200 Pavir.6NG091700 Pavir.6NG118300 Pavir.6NG244300
Pavir.6NG259900 Pavir.6NG283400 Pavir.6NG303800 Pavir.6NG309500 Pavir.7KG155400 Pavir.7KG198000 Pavir.7KG208600 Pavir.7KG253600 Pavir.7KG330400 Pavir.7NG051600 Pavir.7NG086100 Pavir.7NG177000 Pavir.7NG317500 Pavir.8KG332600 Pavir.8KG371300 Pavir.8NG052600 Pavir.8NG205800 Pavir.9KG053300 Pavir.9KG400600 Pavir.9KG471100 Pavir.9KG479600 Pavir.9KG519000 Pavir.9NG065300 Pavir.9NG195300 Pavir.9NG200600
Pavir.9NG359400 Pavir.9NG385600 Pavir.9NG394400 Pavir.9NG413700 Pavir.9NG420600 Pavir.9NG447000 Pavir.9NG463500 Pavir.9NG472300 Pavir.9NG498000 Pavir.9NG498600 Pavir.9NG512200 Pavir.9NG514200 Pavir.9NG541100 Pavir.9NG569100 Pavir.9NG673200 Pavir.9NG708500 Pavir.9NG746300 Pavir.9NG836800 Pavir.J071500 Pavir.J133300 Pavir.J266800 Pavir.J428200 Pavir.J465400 Pavir.J533300 Pavir.J586100
